Protein translocation > nucleus > nucleocytoplasmic transport > cargo receptor activities > transport karyopherin (PLANTKAP)
Selaginella moellendorffii, MapMan bin assignment (PLAZA 5.0)

Identifier: 23.5.1.2.16
Parent bin: Protein translocation > nucleus > nucleocytoplasmic transport > cargo receptor activities

Genes assigned to this bin (1):
- SMO200G0212
